Sulfate activation for sulfonation

Organism: Eucalyptus grandis
Source: Plant Reactome R-EGR-1119529; GO: 3'-phosphoadenosine 5'-phosphosulfate biosynthetic process (GO:0050428)

Inferred computationally, by protein orthology, from the curated rice pathway; names of forms and residue numbers follow that pathway's proteins.

Part of: Inorganic nutrients metabolism

Steps:

(1) sulfate+ATP->diphosphate+adenosine 5'-phosphosulfate
ATP + SO4(2-) -> APS + diphosphate
Location: plastid stroma
Catalysed by: sulfate adenylyltransferase, sulfate adenylyltransferase (ATP) activity (EC 2.7.7.4)
Where:
  SO4(2-) = sulfate
  APS = 5'-adenylyl sulfate(2-)
  sulfate adenylyltransferase = any of LOC104414749, LOC104448826

Participating genes (2): LOC104414749, LOC104448826